Protein modification > phosphorylation > protein aspartate phosphatase superfamily
Malus domestica, MapMan bin assignment (PLAZA 5.0)

Identifier: 18.4.26
Parent bin: Protein modification > phosphorylation
Child terms with annotated genes: Protein modification > phosphorylation > protein aspartate phosphatase superfamily > FCP phosphatase families (30); Protein modification > phosphorylation > protein aspartate phosphatase superfamily > phosphatase (EYA) (1)

Protein modification > phosphorylation > protein aspartate phosphatase superfamily > FCP phosphatase families (30):
- MD10G1267500
- MD15G1431000
- MD06G1203100
- MD10G1273900
- MD10G1274000
- MD05G1291500
- MD07G1222200
- MD06G1145600
- MD12G1164700
- MD13G1118600
- MD01G1153200
- MD14G1014100
- MD11G1201300
- MD00G1007500
- MD04G1150700
- MD14G1013900
- MD08G1239400
- MD00G1007300
- MD17G1061400
- MD14G1014000
- MD16G1118800
- MD05G1316500
- MD08G1239500
- MD13G1129000
- MD14G1213700
- MD10G1297000
- MD09G1068500
- MD09G1131300
- MD03G1185000
- MD04G1153700

Protein modification > phosphorylation > protein aspartate phosphatase superfamily > phosphatase (EYA) (1):
- MD06G1032400
